Polypeptide chain elongation in Papilio machaon

Class: Protein biosynthesis. Proteins placed by automatic annotation (unreviewed entries).

Other members. Genes: RR48_09805 (A0A194R253)
